Organism: Geodermatophilus normandii. Proteins placed by automatic annotation (unreviewed entries).

Sub-pathway: ppGpp from GTP
Step 1 of 2: GTP diphosphokinase (EC 2.7.6.5). Genes: JD79_03780 (A0A317QPF8)
  GTP + ATP = guanosine 3'-diphosphate 5'-triphosphate + AMP [RHEA:22088]

Pathway: ppGpp biosynthesis (purine metabolism) in Geodermatophilus normandii.
